Gemmobacter-aquarius (paromita98/RECONSTRUCTION-OF-GENOME-SCALE-METABOLIC-MODEL): L-ornithine biosynthesis II
Organism: Paragemmobacter aquarius
5 reactions and 3 genes.

- 2-Oxoglutarate + Ornithine <=> L-Glutamate + L-Glutamate5-semialdehyde in the cytosol. L-Ornithine:2-oxo-acid aminotransferase (EC 2.6.1.13), encoded by NZ_CP028918_1_2462265_2463521. KEGG R00667; MetaNetX MNXR102220.
- ATP + L-Glutamate <=> ADP + L-Glutamyl 5-phosphate in the cytosol. ATP:L-glutamate 5-phosphotransferase (EC 2.7.2.11), encoded by NZ_CP028918_1_1317612_1318688. KEGG R00239; MetaNetX MNXR100277.
- H+ + NADPH + L-Glutamyl 5-phosphate => Phosphate + NADP + L-Glutamate5-semialdehyde in the cytosol. L-glutamate-5-semialdehyde:NADP+ 5-oxidoreductase (phosphorylating) (EC 1.2.1.41), encoded by NZ_CP028918_1_1318896_1320029. KEGG R03313; MetaNetX MNXR99896.
- 2-Oxoglutarate + Ornithine => H2O + H+ + L-Glutamate + 3,4-Dihydro-2H-Pyrrole-2-carboxylate in the cytosol. L-ornithine:2-oxoglutarate aminotransferase (EC 2.6.1.13), encoded by NZ_CP028918_1_2462265_2463521. KEGG R00668; MetaNetX MNXR106635.
- NADPH + L-Glutamyl 1-phosphate => Phosphate + NADP + L-Glutamate1-semialdehyde in the cytosol. (S)-4-Amino-5-oxopentanoate:NADP+ 5-oxidoreductase (EC 1.2.1.41), encoded by NZ_CP028918_1_1318896_1320029.

Genes: NZ_CP028918_1_1317612_1318688, NZ_CP028918_1_2462265_2463521, NZ_CP028918_1_1318896_1320029